One subsystem of EMBL GEMs Asticcacaulis benevestitus DSM 16100 ATCC BAA 896, a genome-scale metabolic model of Asticcacaulis benevestitus DSM 16100 ATCC BAA 896: 3 reactions and 3 genes.
The model file names no subsystems; reactions are grouped by the subsystem or pathway that their identifiers have in BiGG, VMH, KEGG or MetaCyc, so a group may be only a fragment of its pathway.

reaction | equation | compartment | EC | gene rule | PMID
Dihydroneopterin aldolase | Dihydroneopterin -> Glycolaldehyde + 2 Amino 4 hydroxy 6 hydroxymethyl 7 8 dihydropteridine | cytosol | - | WP_018081297.1 | -
Dihydropteroate synthase | 4-Aminobenzoate + 2 Amino 4 hydroxy 6 hydroxymethyl 7 8 dihydropteridine -> Dihydropteroate + H2O | cytosol | - | WP_018080920.1 | -
PABB | Chorismate + Ammonium -> 4-amino-4-deoxychorismate + H2O | cytosol | 2.6.1.85 | WP_018081736.1 | -

Subsystem: Folate biosynthesis